# B cell receptor signaling pathway - Dipodomys ordii (Ord's kangaroo rat)
KEGG pathway dord04662
Organism: Dipodomys ordii (Ord's kangaroo rat) (Eukaryotes > Animals > Mammals > Rodents)
Projected from a reference pathway through KEGG orthologs, so not all of it need apply to this organism.
Class: Organismal Systems > Immune system

Interactions and regulation (reference wiring, genes placed by orthology)
- Key: -> activation, -| inhibition, => induced expression, =| repressed expression, --- binding, -+- dissociation, ..> indirect effect, -/- lost interaction, ... state change.
- Lyn phosphorylates Cd79a, Cd79b, Btk, Syk and Cd19
- Lyn -> Dapp1 (phosphorylation)
- Lyn -> Bank1
- Syk phosphorylates Blnk and Plcg2
- Syk -> Pik3ap1 (phosphorylation)
- Blnk --- Btk; Grb2
- Btk phosphorylates Plcg2
- Plcg2 --- Blnk
- Plcg2 is linked to Rasgrp3 and Prkcb via Diacylglycerol
- Plcg2 -> D-myo-Inositol 1,4,5-trisphosphate
- Prkcb -> Card11 (phosphorylation)
- Rasgrp3 -> Hras/Kras/Nras
- Hras/Kras/Nras ..> Fos
- Hras/Kras/Nras -> Raf1
- Raf1 -> Map2k1/Map2k2 (phosphorylation)
- Map2k1/Map2k2 -> Mapk3/Mapk1 (phosphorylation)
- Mapk3/Mapk1 -> Fos (phosphorylation)
- Grb2 --- Sos2/Sos1
- Sos2/Sos1 -> Rasgrp3
- Pik3ap1 --- Pik3cd group (Pik3cd, Pik3cb, Pik3ca, Pik3r1, Pik3r3, 106000559 [PIK3CA_B_D])
- Pik3cd group is linked to Akt1/Akt3/Akt2 via Phosphatidylinositol-3,4,5-trisphosphate
- Akt1/Akt3/Akt2 -| Gsk3b (phosphorylation)
- Akt1/Akt3/Akt2 phosphorylates the complex of Ikbkb + Ikbkg + Chuk
- Dapp1 -> Rac1/Rac2/Rac3
- Bank1 --- Plcg2
- Cd19 -> Pik3cd group; Vav1/Vav2/Vav3
- Ptpn6 --- 105994325 [LILR]; Cd22; Cd72
- Ptpn6 -| Btk; Syk (dephosphorylation)
- Blk --- Bank1
- Blk -> Plcg2 (phosphorylation)
- Vav1/Vav2/Vav3 --- Blnk
- Vav1/Vav2/Vav3 -> Rac1/Rac2/Rac3
- Calcium cation -> Ppp3ca group (Ppp3ca, Ppp3cb, Ppp3cc, Ppp3r1, Ppp3r2)
- Ppp3ca group dephosphorylates Nfatc2/Nfatc1/Nfatc3
- Inpp5d/Inppl1 --- 105996454 [FCGR2B]
- Inpp5d/Inppl1 -| Phosphatidylinositol-3,4,5-trisphosphate (dephosphorylation)
- the complex of Malt1 + Bcl10/106002047 [BCL10] + Card11 -> Ikbkg (ubiquitination)
- Ikbkb phosphorylates Nfkbib/Nfkbia/Nfkbie
- Nfkbib/Nfkbia/Nfkbie -+- Nfkb1/Rela

Genes
- Pik3cd (105999080): phosphatidylinositol 4,5-bisphosphate 3-kinase catalytic subunit delta isoform isoform X1 [K00922; EC 2.7.1.153]
- Pik3cb (105999614): phosphatidylinositol 4,5-bisphosphate 3-kinase catalytic subunit beta isoform [K00922; EC 2.7.1.153]
- 106000559: phosphatidylinositol 4,5-bisphosphate 3-kinase catalytic subunit delta isoform-like isoform X1 [K00922; EC 2.7.1.153]
- Pik3ca (106001473): phosphatidylinositol 4,5-bisphosphate 3-kinase catalytic subunit alpha isoform isoform X1 [K00922; EC 2.7.1.153]
- Nfkb1 (105991225): nuclear factor NF-kappa-B p105 subunit [K02580]
- Nfkbib (105993134): NF-kappa-B inhibitor beta [K02581]
- Pik3r1 (105985370): phosphatidylinositol 3-kinase regulatory subunit alpha isoform X1 [K02649]
- Pik3r3 (105986178): phosphatidylinositol 3-kinase regulatory subunit gamma [K02649]
- Hras (105998617): GTPase HRas isoform X1 [K02833]
- Gsk3b (105987982): glycogen synthase kinase-3 beta isoform X1 [K03083; EC 2.7.11.26]
- Inpp5d (105981390): phosphatidylinositol 3,4,5-trisphosphate 5-phosphatase 1 isoform X1 [K03084; EC 3.1.3.86]
- Sos2 (105982575): son of sevenless homolog 2 [K03099]
- Sos1 (105986795): son of sevenless homolog 1 [K03099]
- Cr2 (105986437): complement receptor type 2 [K04012]
- Ppp3ca (105991204): serine/threonine-protein phosphatase 2B catalytic subunit alpha isoform [K04348; EC 3.1.3.16]
- Ppp3cb (105992663): serine/threonine-protein phosphatase 2B catalytic subunit beta isoform [K04348; EC 3.1.3.16]
- Ppp3cc (105999437): serine/threonine-protein phosphatase 2B catalytic subunit gamma isoform isoform X1 [K04348; EC 3.1.3.16]
- Grb2 (106003155): growth factor receptor-bound protein 2 [K04364]
- Raf1 (105981244): RAF proto-oncogene serine/threonine-protein kinase [K04366; EC 2.7.11.1]
- Map2k1 (105981136): dual specificity mitogen-activated protein kinase kinase 1 [K04368; EC 2.7.12.2]
- Map2k2 (105990471): dual specificity mitogen-activated protein kinase kinase 2 [K04369; EC 2.7.12.2]
- Mapk3 (105981830): mitogen-activated protein kinase 3 [K04371; EC 2.7.11.24]
- Mapk1 (105997225): mitogen-activated protein kinase 1 [K04371; EC 2.7.11.24]
- Fos (105986734): proto-oncogene c-Fos [K04379]
- Rac1 (105990882): ras-related C3 botulinum toxin substrate 1 [K04392]
- Nfatc1 (105992999): nuclear factor of activated T-cells, cytoplasmic 1 [K04446]
- Akt1 (105983045): RAC-alpha serine/threonine-protein kinase [K04456; EC 2.7.11.1]
- Akt3 (105986533): RAC-gamma serine/threonine-protein kinase isoform X1 [K04456; EC 2.7.11.1]
- Akt2 (105998099): RAC-beta serine/threonine-protein kinase [K04456; EC 2.7.11.1]
- Chuk (105986731): inhibitor of nuclear factor kappa-B kinase subunit alpha isoform X1 [K04467; EC 2.7.11.10]
- Nfkbia (105982592): NF-kappa-B inhibitor alpha [K04734]
- Rela (105989242): transcription factor p65 isoform X1 [K04735]
- Ptpn6 (105991072): tyrosine-protein phosphatase non-receptor type 6 [K05697; EC 3.1.3.48]
- Vav1 (105990440): guanine nucleotide exchange factor VAV [K05730]
- Vav2 (105995608): guanine nucleotide exchange factor VAV [K05730]
- Vav3 (105997465): guanine nucleotide exchange factor VAV [K05730]
- Lyn (105980494): tyrosine-protein kinase Lyn isoform X1 [K05854; EC 2.7.10.2]
- Syk (105993222): tyrosine-protein kinase SYK isoform X1 [K05855; EC 2.7.10.2]
- Plcg2 (105982979): 1-phosphatidylinositol 4,5-bisphosphate phosphodiesterase gamma-2 [K05859; EC 3.1.4.11]
- Nfkbie (105987730): NF-kappa-B inhibitor epsilon [K05872]
- Ppp3r1 (105990202): calcineurin subunit B type 1 [K06268]
- Ppp3r2 (105990787): calcineurin subunit B type 2 [K06268]
- Cd19 (105982185): B-lymphocyte antigen CD19 [K06465]
- Cd22 (105993076): CD22 antigen [K06467]
- Cd72 (105993400): CD72 antigen [K06504]
- Cd79a (105998063): CD79A antigen [K06506]
- Cd79b (105998538): CD79B antigen [K06507]
- Cd81 (105989253): CD81 antigen [K06508]
- 105994325: leukocyte immunoglobulin-like receptor [K06512]
- Ikbkb (105991714): inhibitor of nuclear factor kappa-B kinase subunit beta [K07209; EC 2.7.11.10]
- Ikbkg (106000155): NF-kappa-B essential modulator isoform X1 [K07210]
- Card11 (105990963): caspase recruitment domain-containing protein 11 isoform X1 [K07367]
- Bcl10 (105987049): B-cell lymphoma/leukemia 10 [K07368]
- 106002047: B-cell lymphoma/leukemia 10 [K07368]
- Malt1 (105987663): mucosa-associated lymphoid tissue lymphoma translocation protein 1 isoform X1 [K07369; EC 3.4.22.-]
- Btk (105999931): tyrosine-protein kinase BTK [K07370; EC 2.7.10.2]
- Blnk (105986577): B-cell linker protein [K07371]
- Kras (105992272): GTPase KRas isoform X1 [K07827]
- Nras (105991947): GTPase NRas [K07828]
- Rac2 (105992088): ras-related C3 botulinum toxin substrate 2 [K07860]
- Rac3 (105998414): ras-related C3 botulinum toxin substrate 3 [K07861]
- Blk (105991594): tyrosine-protein kinase Blk isoform X1 [K08890; EC 2.7.10.2]
- Dapp1 (105991222): dual adapter for phosphotyrosine and 3-phosphotyrosine and 3-phosphoinositide [K12229]
- Pik3ap1 (105986772): phosphoinositide 3-kinase adapter protein 1 [K12230]
- Rasgrp3 (105983753): ras guanyl-releasing protein 3 isoform X1 [K12362]
- 105996454: low affinity immunoglobulin gamma Fc receptor II-b [K12560]
- Inppl1 (105983930): phosphatidylinositol 3,4,5-trisphosphate 5-phosphatase 2 [K15909; EC 3.1.3.86]
- Nfatc2 (105991681): nuclear factor of activated T-cells, cytoplasmic 2 isoform X1 [K17332]
- Nfatc3 (105983087): nuclear factor of activated T-cells, cytoplasmic 3 isoform X1 [K17333]
- Prkcb (105981822): protein kinase C beta type [K19662; EC 2.7.11.13]
- Bank1 (105991203): B-cell scaffold protein with ankyrin repeats [K26239]
